AGORA2 Tropheryma whipplei TW08 27: Reactions with no subsystem
Organism: Tropheryma whipplei TW08 27
13 reactions and 17 genes.

reaction | equation | compartment | EC | gene rule | PMID
ATPS4: ATP synthase (four protons for one ATP) | ADP [cytosol] + 4 H+ [extracellular space] + phosphate [cytosol] => ATP [cytosol] + H2O [cytosol] + 3 H+ [cytosol] | several | 3.6.3.14 | atpA [TW_RS01820] and unknown gene and TW_RS01835 and TW_RS01815 and unknown genes and atpD [TW_RS01830] and TW_RS01825 | -
CYO1b: cytochrome-c oxidase (2 protons) | 2 Ferrocytochrome C + 2 H+ + 0.5 O2 => 2 Ferricytochrome c + H2O | cytosol | 1.9.3.1 | ctaC [TW_RS02800] or ctaD [TW_RS02795] or ctaE [TW_RS02785] | -
CYOO3: cytochrome-c oxidase (H+/e- = 2) | 2 Ferrocytochrome C [cytosol] + 6 H+ [cytosol] + 0.5 O2 [cytosol] => 2 Ferricytochrome c [cytosol] + H2O [cytosol] + 4 H+ [extracellular space] | several | 1.9.3.1 | ctaC [TW_RS02800] and unknown gene and ctaD [TW_RS02795] and ctaE [TW_RS02785] | -
CYOmq: Cytochrome oxidase, proton pump (Menaquinol) | 4 H+ [cytosol] + Menaquinol 8 [cytosol] + 0.5 O2 [cytosol] => H2O [cytosol] + 4 H+ [extracellular space] + Menaquinone 8 [cytosol] | several | 1.10.3.12 | 218496.4.595_7.peg or 218496.4.596_8.peg or 218496.4.597_6.peg or 218496.4.598_5.peg | -
bio1 | 0.0079397 10-Formyltetrahydrofolate + 0.0079397 2-Demethylmenaquinone 8 + 0.0079397 5-Methyltetrahydrofolate + 0.0079397 acyl carrier protein + 0.0018061 Peptidoglycan polymer (n subunits) + 0.0079397 Adenosylcobalamin + 0.0018061 Anteisoheptadecanoyllipoteichoic acid (n=24), linked, unsubstituted + 0.0018061 Anteisoheptadecanoyllipoteichoic acid (n=24), linked, N-acetyl-D-glucosamine + 0.0018061 Anteisoheptadecanoyllipoteichoic acid (n=24), linked, D-alanine substituted + 0.0018061 Anteisoheptadecanoyllipoteichoic acid (n=24), linked, glucose substituted + 0.26756 L-alanine + 0.0079397 S-Adenosyl-L-methionine + 0.1934 L-arginine + 0.14833 L-asparagine + 0.14833 L-aspartate + 41.2914 ATP + 0.0079397 calcium(2+) + 0.0079397 Chloride + 0.0085871 cardiolipin (tetraoctadecanoyl, n-C18:0) + 0.0085871 cardiolipin (14-methyl-hexadecanoyl, anteiso-C17) + 0.0085871 cardiolipin (15-methyl-hexadecanoyl, iso-C17) + 0.0079397 CoA + 0.0079397 Co2+ + 0.026124 CTP + 0.0079397 Cu2+ + 0.056954 L-cysteine + 0.014432 dATP + 0.012443 dCTP + 0.012443 dGTP + DNA replication + 0.014432 dTTP + 0.0079397 FAD + 0.0079397 Fe2+ + 0.0079397 Fe3+ + 0.261 L-glutamine + 0.261 L-glutamate + 0.40933 Glycine + 0.0018061 glycerol teichoic acid (n=45), linked, unsubstituted + 0.0018061 glycerol teichoic acid (n=45), linked, D-ala substituted + 0.0018061 glycerol teichoic acid (n=45), linked, glucose substituted + 0.0079397 Reduced glutathione + 0.042403 GTP + 41.257 H+ + 0.081948 L-histidine + 0.0018061 Isoheptadecanoyllipoteichoic acid (n=24), linked, unsubstituted + 0.0018061 Isoheptadecanoyllipoteichoic acid (n=24), linked, N-acetyl-D-glucosamine + 0.0018061 Isoheptadecanoyllipoteichoic acid (n=24), linked, D-alanine substituted + 0.0018061 Isoheptadecanoyllipoteichoic acid (n=24), linked, glucose substituted + 0.27043 L-isoleucine + 0.0079397 potassium + 0.34746 L-leucine + 0.3237 L-lysine + 0.1135 L-methionine + 0.0079397 magnesium + 0.0079397 Mn2+ + 0.0079397 Menaquinone 8 + 0.0079397 NAD+ + 0.0079397 NADP+ + 0.0085871 phosphatidylethanolamine (dioctadecanoyl, n-C18:0) + 0.0085871 Phosphatidylethanolamine (14-methyl-hexadecanoyl, anteiso-C17) + 0.0085871 Phosphatidylethanolamine (15-methyl-hexadecanoyl, iso-C17) + 0.0085871 Phosphatidylglycerol (dioctadecanoyl, n-C18:0) + 0.0085871 Phosphatidylglycerol (14-methyl-hexadecanoyl, anteiso-C17) + 0.0085871 Phosphatidylglycerol (15-methyl-hexadecanoyl, iso-C17) + 0.17619 L-phenylalanine + 0.0079397 Protoheme + 0.16103 L-proline + Protein biosynthesis + 0.0079397 Putrescine + 0.0079397 Pyridoxal 5-phosphate + 0.0079397 Ubiquinone-8 + 0.0079397 Riboflavin + RNA transcription + 0.21675 L-serine + 0.0079397 Siroheme + 0.0079397 sulfate + 0.0079397 Spermidine + 0.0018061 Stearoyllipoteichoic acid (n=24), linked, unsubstituted + 0.0018061 Stearoyllipoteichoic acid (n=24), linked, N-acetyl-D-glucosamine + 0.0018061 Stearoyllipoteichoic acid (n=24), linked, D-alanine substituted + 0.0018061 Stearoyllipoteichoic acid (n=24), linked, glucose substituted + 0.0018061 minor teichoic acid (acetylgalactosamine glucose phosphate, n=30) + 0.0079397 5,6,7,8-Tetrahydrofolate + 0.0079397 Thiamine diphosphate + 0.18684 L-threonine + 0.054496 L-tryptophan + 0.11104 L-tyrosine + 0.0018061 Undecaprenyl diphosphate + 0.028225 UTP + 0.30772 L-valine + 0.0079397 Zinc => 0.0072242 Peptidoglycan polymer (n-1 subunits) + 41.257 ADP + 0.0079397 apoprotein + Produced biomass + 0.0079397 Cobinamide + 0.0079397 5,6-Dimethylbenzimidazole + 45.354 H2O + 41.2491 phosphate + 0.1849 Diphosphate | cytosol | - | - | -
CYTBD: cytochrome oxidase bd (ubiquinol-8: 2 protons) | 2 H+ [cytosol] + 0.5 O2 [cytosol] + Ubiquinol-8 [cytosol] => H2O [cytosol] + 2 H+ [extracellular space] + Ubiquinone-8 [cytosol] | several | 1.10.3.14 | qcrB [TW_RS02770] and unknown genes and qcrA [TW_RS02775] and unknown genes | -
CYTBD2: cytochrome oxidase bd (menaquinol-8: 2 protons) | 2 H+ [cytosol] + Menaquinol 8 [cytosol] + 0.5 O2 [cytosol] => H2O [cytosol] + 2 H+ [extracellular space] + Menaquinone 8 [cytosol] | several | 1.10.3.12 | qcrB [TW_RS02770] or qcrA [TW_RS02775] | -
FE2DH: Fe2 NAD oxidoreductase | 2 Fe2+ + H+ + NAD+ <=> 2 Fe3+ + NADH | cytosol | - | TW_RS01990 | -
FLVRx: flavin reductase (NAD) | H+ + NADH + Riboflavin => NAD+ + Reduced riboflavin | cytosol | 1.5.1.36, 1.5.1.41 | TW_RS03565 | -
FRDOr: ferredoxin oxidoreductase | Reduced ferredoxin + NADP+ <=> Oxidized ferredoxin + H+ + NADPH | cytosol | 1.18.1.2 | TW_RS00300 | -
NADH8: NADH dehydrogenase (demethylmenaquinone-8 & 2.8 protons) | 2-Demethylmenaquinone 8 [cytosol] + 3.8 H+ [cytosol] + NADH [cytosol] => 2-Demethylmenaquinol 8 [cytosol] + 2.8 H+ [extracellular space] + NAD+ [cytosol] | several | 1.6.5.3 | - | -
NO2OR: Nitrite oxidoreductase | H2O + Nitrite => 2 H+ + Nitrate | extracellular space | - | - | -
NO3rPmq: Respiratory nitrate reductase, periplasmic (Menaquinol) | Menaquinol 8 [cytosol] + Nitrate [extracellular space] => H2O [extracellular space] + Menaquinone 8 [cytosol] + Nitrite [extracellular space] | several | 1.9.6.1 | - | -

Genes: atpA, TW_RS01835, TW_RS01815, atpD, TW_RS01825, ctaC, ctaD, ctaE, 218496.4.595_7.peg, 218496.4.596_8.peg, 218496.4.597_6.peg, 218496.4.598_5.peg, qcrB, qcrA, TW_RS01990, TW_RS03565, TW_RS00300